# Cell wall organisation > sporopollenin > biosynthesis > transcriptional key regulator (MS188)

Organism: Coffea canephora
Source: MapMan bin assignment (PLAZA 5.0)

Genes assigned to this bin (1):
- Cc05_g15570

Identifier: 21.8.1.2
Parent bin: Cell wall organisation > sporopollenin > biosynthesis
